Organism: Avicennia marina
Source: MapMan bin assignment (PLAZA 5.0)

Genes assigned to this bin (1):
- MSTRG.12948

MapMan bin: Protein biosynthesis > organelle machinery > plastidial ribosome > large ribosomal subunit proteome > component psRPL24
Identifier: 17.7.2.1.22
Parent bin: Protein biosynthesis > organelle machinery > plastidial ribosome > large ribosomal subunit proteome
